L-methionine biosynthesis via de novo pathway in Antricoccus suffuscus

Class: Amino-acid biosynthesis. Proteins placed by automatic annotation (unreviewed entries).

Sub-pathway: L-homocysteine from O-succinyl-L-homoserine
Step 1 of 1. Genes: metZ (CLV47_11545, A0A2T0ZX07)
  O-succinyl-L-homoserine + hydrogen sulfide = L-homocysteine + succinate [RHEA:27826]

Sub-pathway: L-homoserine from L-aspartate
Step 1 of 3: aspartate kinase (EC 2.7.2.4). Genes: CLV47_103102 (A0A2T1A381)
  L-aspartate + ATP = 4-phospho-L-aspartate + ADP [RHEA:23776]
Step 2 of 3: aspartate-semialdehyde dehydrogenase (EC 1.2.1.11). Genes: asd (CLV47_103103, A0A2T1A3H8)
  L-aspartate 4-semialdehyde + phosphate + NADP(+) = 4-phospho-L-aspartate + NADPH + H(+) [RHEA:24284]
Step 3 of 3: homoserine dehydrogenase (EC 1.1.1.3). Genes: CLV47_10266 (A0A2T1A454)
  L-homoserine + NAD(+) = L-aspartate 4-semialdehyde + NADH + H(+) [RHEA:15757]
  L-homoserine + NADP(+) = L-aspartate 4-semialdehyde + NADPH + H(+) [RHEA:15761]

Sub-pathway: L-methionine from L-homocysteine (MetE route)
Step 1 of 1: 5-methyltetrahydropteroyltriglutamate--homocysteine S-methyltransferase (EC 2.1.1.14). Genes: metE (CLV47_11615, A0A2T0ZVY2)
  5-methyltetrahydropteroyltri-L-glutamate + L-homocysteine = tetrahydropteroyltri-L-glutamate + L-methionine [RHEA:21196]

Sub-pathway: L-methionine from L-homocysteine (MetH route)
Step 1 of 1: methionine synthase (EC 2.1.1.13). Genes: CLV47_10627 (A0A2T1A0Z3)
  (6S)-5-methyl-5,6,7,8-tetrahydrofolate + L-homocysteine = (6S)-5,6,7,8-tetrahydrofolate + L-methionine [RHEA:11172]

Sub-pathway: O-acetyl-L-homoserine from L-homoserine
Step 1 of 1: homoserine O-acetyltransferase (EC 2.3.1.31). Genes: metXA (CLV47_12152, A0A2T0ZJV0)
  L-homoserine + acetyl-CoA = O-acetyl-L-homoserine + CoA [RHEA:13701]
